Organism: Fusarium sarcochroum. Proteins placed by automatic annotation (unreviewed entries).

Sub-pathway: (4-hydroxyphenyl)pyruvate from prephenate (NADP(+) route)
Step 1 of 1: prephenate dehydrogenase (NADP(+)) (EC 1.3.1.13). Genes: FSARC_8661 (A0A8H4TSM3)
  prephenate + NADP(+) = 3-(4-hydroxyphenyl)pyruvate + CO2 + NADPH [RHEA:21640]

Pathway: L-tyrosine biosynthesis (amino-acid biosynthesis) in Fusarium sarcochroum.
